# RNA processing > ribonuclease activities > RNA-dependent RNase P complex

Organism: Daucus carota
Source: MapMan bin assignment (PLAZA 5.0)

RNA processing > ribonuclease activities > RNA-dependent RNase P complex > component POP1 (1):
- DCAR_018285

RNA processing > ribonuclease activities > RNA-dependent RNase P complex > component RPP30/POP2 (1):
- DCAR_005295

RNA processing > ribonuclease activities > RNA-dependent RNase P complex > component RPP38/POP3 (1):
- DCAR_012297

RNA processing > ribonuclease activities > RNA-dependent RNase P complex > component RPP29/POP4 (1):
DCAR_009286

RNA processing > ribonuclease activities > RNA-dependent RNase P complex > component RPP14/POP5 (2):
- DCAR_008034
- DCAR_019328

RNA processing > ribonuclease activities > RNA-dependent RNase P complex > component RPP25/POP6 or RPP20/POP7 (4):
- DCAR_004714
- DCAR_012633
- DCAR_016624
- DCAR_018552

RNA processing > ribonuclease activities > RNA-dependent RNase P complex > component RPP21 (1):
DCAR_000614

Identifier: 16.6.3
Parent bin: RNA processing > ribonuclease activities
Child terms with annotated genes: RNA processing > ribonuclease activities > RNA-dependent RNase P complex > component POP1 (1); RNA processing > ribonuclease activities > RNA-dependent RNase P complex > component RPP30/POP2 (1); RNA processing > ribonuclease activities > RNA-dependent RNase P complex > component RPP38/POP3 (1); RNA processing > ribonuclease activities > RNA-dependent RNase P complex > component RPP29/POP4 (1); RNA processing > ribonuclease activities > RNA-dependent RNase P complex > component RPP14/POP5 (2); RNA processing > ribonuclease activities > RNA-dependent RNase P complex > component RPP25/POP6 or RPP20/POP7 (4); RNA processing > ribonuclease activities > RNA-dependent RNase P complex > component RPP21 (1)
